Gluconeogenesis in Methanohalophilus halophilus

Class: Carbohydrate biosynthesis. Proteins placed by automatic annotation (unreviewed entries).

Member: pyruvate, water dikinase (EC 2.7.9.2). Genes: BHR79_08585 (A0A1L3Q3V4)
  pyruvate + ATP + H2O = phosphoenolpyruvate + AMP + phosphate + 2 H(+) [RHEA:11364]
Member: triose-phosphate isomerase (EC 5.3.1.1). Genes: tpiA (BHR79_02335, A0A1L3Q0P0)
  D-glyceraldehyde 3-phosphate = dihydroxyacetone phosphate [RHEA:18585]
